# Cand1
Organism: Rattus norvegicus (translated from human by orthology)
Identifier: P97536
Protein name: Cullin-associated NEDD8-dissociated protein 1

Regulation collected from pathway and interaction resources:
- Atr acts on Cand1 [SPIKE; PMID 17478428]
- Myc (Myc proto-oncogene protein) activates Cand1 [SPIKE; PMID 17093053]
- E2f4 regulates transcription of Cand1 [HTRIdb, PAZAR, ReMap, DoRothEA confidence B; PMID 17531812]
- Esr1 regulates transcription of Cand1 [HTRIdb; PMID 18414489]
- Binding partners, no direction known: A6JMK5 [DIP, HINT, HPRD, InnateDB, IntAct, SPIKE; PMID 25435324, 12504026, 12609982, 22118460, 26496610, 31973889, 21145461, 17145710]; Cul2 [HINT, HPRD, InnateDB, IntAct, SPIKE; PMID 12504026, 12609982, 21778237, 17145710]; Cul3 [HINT, HPRD, InnateDB, IntAct, SPIKE; PMID 12609982, 26286618, 34591642, 38332366, 17145710]